Path2Models BMID000000140318: N-Glycan biosynthesis
Organism: Brachyspira intermedia (strain ATCC 51140 / PWS/A)
1 reaction and 2 genes.
The model assigns no subsystems; reactions are grouped by the KEGG pathway of their KEGG reaction, so a group may be only a fragment of its pathway. Arrows are two-way because the pipeline did not curate directions.

- H(+) + GDP-alpha-D-mannose + Dolichyl phosphate <-> Dolichyl phosphate D-mannose + GDP(2-) in the intracellular. GDPmannose:dolichyl-phosphate O-beta-D-mannosyltransferase (EC 2.4.1.83), encoded by BINT_RS05210 [Bint_1045] or BINT_RS06790 [Bint_1370].

Genes: BINT_RS05210, BINT_RS06790